Tyrosine, Tryptophan, and Phenylalanine Metabolism in Rhizobium tropici CIAT 899
Subsystem of EMBL GEMs Rhizobium tropici CIAT 899, a genome-scale metabolic model of Rhizobium tropici CIAT 899. It holds 20 reactions and 30 genes.
The model file names no subsystems; reactions are grouped by the subsystem or pathway that their identifiers have in BiGG, VMH, KEGG or MetaCyc, so a group may be only a fragment of its pathway.

reaction | equation | compartment | EC | gene rule | PMID
3-deoxy-D-arabino-heptulosonate 7-phosphate synthetase | D-Erythrose 4-phosphate + H2O + Phosphoenolpyruvate => 2-Dehydro-3-deoxy-D-arabino-heptonate 7-phosphate + Phosphate | cytosol | 2.5.1.54 | WP_015339113.1 or WP_015340116.1 | -
3-dehydroquinate synthase | 2-Dehydro-3-deoxy-D-arabino-heptonate 7-phosphate => 3-Dehydroquinate + Phosphate | cytosol | 4.2.3.4 | WP_015341345.1 | -
3-dehydroquinate dehydratase, irreversible | 3-Dehydroquinate => 3-Dehydroshikimate + H2O | cytosol | 4.2.1.10 | WP_015339571.1 or WP_015339811.1 or WP_015343578.1 | -
Shikimate dehydrogenase | 3-Dehydroshikimate + H+ + NADPH <=> NADP+ + Shikimate | cytosol | 1.1.1.282 | WP_015338168.1 or WP_015343082.1 or WP_015343580.1 | -
Shikimate kinase | ATP + Shikimate => ADP + H+ + Shikimate 5-phosphate | cytosol | 2.7.1.71 | WP_041677691.1 | -
3-phosphoshikimate 1-carboxyvinyltransferase | Phosphoenolpyruvate + Shikimate 5-phosphate <=> 5-O-(1-Carboxyvinyl)-3-phosphoshikimate + Phosphate | cytosol | 2.5.1.19 | WP_041677248.1 | -
Chorismate synthase | 5-O-(1-Carboxyvinyl)-3-phosphoshikimate => Chorismate + Phosphate | cytosol | 4.2.3.5 | WP_015339035.1 | -
Anthranilate synthase | Chorismate + L-Glutamine => Anthranilate + L-Glutamate + H+ + Pyruvate | cytosol | 4.1.3.27 | - | -
Anthranilate phosphoribosyltransferase | Anthranilate + 5-Phospho-alpha-D-ribose 1-diphosphate => Diphosphate + N-(5-Phospho-D-ribosyl)anthranilate | cytosol | 2.4.2.18 | WP_015339930.1 | -
Phosphoribosylanthranilate isomerase (irreversible) | N-(5-Phospho-D-ribosyl)anthranilate => 1-(2-Carboxyphenylamino)-1-deoxy-D-ribulose 5-phosphate | cytosol | 5.3.1.24 | WP_015338189.1 | -
Indole-3-glycerol-phosphate synthase | 1-(2-Carboxyphenylamino)-1-deoxy-D-ribulose 5-phosphate + H+ => C'-(3-Indolyl)-glycerol 3-phosphate + CO2 + H2O | cytosol | 4.1.1.48 | WP_015339931.1 | -
Tryptophan synthase (indoleglycerol phosphate) | C'-(3-Indolyl)-glycerol 3-phosphate + L-Serine => Glyceraldehyde 3-phosphate + H2O + L-Tryptophan | cytosol | 4.2.1.20 | WP_015338190.1 and WP_041677136.1 | -
Tryptophan synthase (indoleglycerol phosphate) | C'-(3-Indolyl)-glycerol 3-phosphate => Glyceraldehyde 3-phosphate + Indole | cytosol | 4.2.1.20 | WP_041677136.1 | -
Tryptophan synthase (indole) | Indole + L-Serine => H2O + L-Tryptophan | cytosol | 4.2.1.20 | WP_015338190.1 | -
Phenylalanine transaminase | 2-Oxoglutarate + L-Phenylalanine <=> L-Glutamate + Phenylpyruvate | cytosol | 2.6.1.9 | WP_004120061.1 or WP_015338761.1 or WP_015339169.1 or WP_015339269.1 or WP_015340588.1 or WP_015342501.1 or WP_015343559.1 or WP_041677689.1 or WP_085999216.1 | -
Tyrosine transaminase | 2-Oxoglutarate + L-Tyrosine <=> 3-(4-Hydroxyphenyl)pyruvate + L-Glutamate | cytosol | 2.6.1.1, 2.6.1.5, 2.6.1.57 | WP_004120061.1 or WP_015338761.1 or WP_015339269.1 or WP_015340588.1 or WP_015342501.1 or WP_015343559.1 or WP_041677689.1 or WP_085999216.1 | -
Chorismate mutase | Chorismate => Prephenate | cytosol | 5.4.99.5 | WP_015341476.1 or WP_015341837.1 | -
Prephenate dehydrogenase | NAD+ + Prephenate => 3-(4-Hydroxyphenyl)pyruvate + CO2 + NADH | cytosol | 1.3.1.12 | WP_015341330.1 or WP_015341476.1 | -
Prephenate dehydratase | H+ + Prephenate => CO2 + H2O + Phenylpyruvate | cytosol | 4.2.1.91 | WP_015338294.1 or WP_015341837.1 | -
Quinate dehydrogenase | NAD+ + Quinate <=> 3-Dehydroquinate + 2 H+ + NADH | cytosol | 1.1.1.282 | WP_015343082.1 | -

Genes: WP_015339930.1, WP_015341476.1, WP_015341837.1, WP_015339035.1, WP_015339113.1, WP_015340116.1, WP_015341345.1, WP_015339571.1, WP_015339811.1, WP_015343578.1, WP_015339931.1, WP_004120061.1, WP_015338761.1, WP_015339169.1, WP_015339269.1, WP_015340588.1, WP_015342501.1, WP_015343559.1, WP_041677689.1, WP_085999216.1, WP_015341330.1, WP_015338294.1, WP_015338189.1, WP_041677248.1, WP_015343082.1, WP_015338168.1, WP_015343580.1, WP_041677691.1, WP_015338190.1, WP_041677136.1